A KEGG organism pathway
Organism: Osmia lignaria (orchard mason bee) (Eukaryotes > Animals > Insects > Hymenoptera)
Derived from the reference map by orthology, which does not show that the pathway is active here.

Reaction sequence 1
Step 1: 3-Phospho-D-glycerate <=> 3-Phosphonooxypyruvate. 3-Phospho-D-glycerate + NAD+ <=> 3-Phosphonooxypyruvate + NADH + H+ (R01513, EC 1.1.1.95). Catalysed by D-3-phosphoglycerate dehydrogenase / 2-oxoglutarate reductase: 117606484.
Step 2: 3-Phosphonooxypyruvate <=> O-Phospho-L-serine. O-Phospho-L-serine + 2-Oxoglutarate <=> 3-Phosphonooxypyruvate + L-Glutamate (R04173, EC 2.6.1.52). Catalysed by phosphoserine aminotransferase: 117601280.
Step 3: O-Phospho-L-serine => L-Serine. O-Phospho-L-serine + H2O <=> L-Serine + Orthophosphate (R00582, EC 3.1.3.3). Catalysed by phosphoserine phosphatase: 117602000.

Reaction sequence 2
Step 1: Glycine + Lipoylprotein <=> [Protein]-S8-aminomethyldihydrolipoyllysine + CO2 (R03425, EC 1.4.4.2). Catalysed by glycine cleavage system P protein (glycine dehydrogenase): 117606477.
Step 2: [Protein]-S8-aminomethyldihydrolipoyllysine + Tetrahydrofolate <=> Dihydrolipoylprotein + 5,10-Methylenetetrahydrofolate + Ammonia (R04125, EC 2.1.2.10). Catalysed by glycine cleavage system T protein (aminomethyltransferase): 117604379.
Step 3: Dihydrolipoylprotein => Lipoylprotein. Dihydrolipoylprotein + NAD+ <=> Lipoylprotein + NADH + H+ (R03815, EC 1.8.1.4). Catalysed by dihydrolipoyl dehydrogenase: 117607286.
Step 4: From the substrate of step 2: Glycine + Tetrahydrofolate => Ammonia + 5,10-Methylenetetrahydrofolate. Glycine + Tetrahydrofolate + NAD+ <=> 5,10-Methylenetetrahydrofolate + Ammonia + CO2 + NADH + H+ (R01221, EC 1.4.1.27). Catalysed by glycine cleavage system P protein (glycine dehydrogenase): 117606477; dihydrolipoyl dehydrogenase: 117607286; glycine cleavage system T protein (aminomethyltransferase): 117604379; glycine cleavage system H protein: 117612029.

Reaction sequence 3
Step 1: L-Serine + L-Homocysteine => L-Cystathionine. L-Serine + L-Homocysteine <=> L-Cystathionine + H2O (R01290, EC 4.2.1.22). Catalysed by cystathionine beta-synthase: 117604461.
Step 2: L-Cystathionine <=> L-Cysteine. L-Cystathionine + H2O <=> L-Cysteine + Ammonia + 2-Oxobutanoate (R01001, EC 4.4.1.1). Catalysed by cystathionine gamma-lyase: 117605730.

Further reactions
  Glycine <=> L-Serine. 5,10-Methylenetetrahydrofolate + Glycine + H2O <=> Tetrahydrofolate + L-Serine (R00945, EC 2.1.2.1). Catalysed by glycine hydroxymethyltransferase: 117609713.
  L-Serine => Pyruvate. L-Serine <=> Pyruvate + Ammonia (R00220, EC 4.3.1.19). Catalysed by threonine dehydratase: 117602793.
  Sarcosine => Glycine. Sarcosine + Tetrahydrofolate + Electron-transferring flavoprotein <=> Glycine + 5,10-Methylenetetrahydrofolate + Reduced electron-transferring flavoprotein (R00611, EC 1.5.8.3). Catalysed by sarcosine dehydrogenase: 117610733.
  Betaine aldehyde => Betaine. Betaine aldehyde + NAD+ + H2O <=> Betaine + NADH + 2 H+ (R02565, EC 1.2.1.8). Catalysed by aldehyde dehydrogenase family 7 member A1: 117608369.
  Betaine aldehyde => Betaine. Betaine aldehyde + NADP+ + H2O <=> Betaine + NADPH + 2 H+ (R02566, EC 1.2.1.8). Catalysed by aldehyde dehydrogenase family 7 member A1: 117608369.
  L-Threonine <=> Glycine. L-Threonine <=> Glycine + Acetaldehyde (R00751, EC 4.1.2.48). Catalysed by threonine aldolase: 117600294.
  Glycine <=> Sarcosine. S-Adenosyl-L-methionine + Glycine <=> S-Adenosyl-L-homocysteine + Sarcosine (R00367, EC 2.1.1.20). Catalysed by glycine N-methyltransferase: 117601881.
  Glycine <=> L-2-Amino-3-oxobutanoic acid. Acetyl-CoA + Glycine <=> CoA + L-2-Amino-3-oxobutanoic acid (R00371, EC 2.3.1.29). Catalysed by glycine C-acetyltransferase: 117604746.
  Aminoacetone => Methylglyoxal. Aminoacetone + H2O + Oxygen <=> Methylglyoxal + Ammonia + Hydrogen peroxide (R02529, EC 1.4.3.4). Catalysed by monoamine oxidase: 117610642.
  Glycine <=> Glyoxylate. Glycine + 2-Oxoglutarate <=> Glyoxylate + L-Glutamate (R00372, EC 2.6.1.44). Catalysed by alanine-glyoxylate transaminase / (R)-3-amino-2-methylpropionate-pyruvate transaminase: 117610316; alanine-glyoxylate transaminase / serine-glyoxylate transaminase / serine-pyruvate transaminase: 117605296.
  Glycine => 5-Aminolevulinate. Succinyl-CoA + Glycine <=> 5-Aminolevulinate + CoA + CO2 (R00830, EC 2.3.1.37). Catalysed by 5-aminolevulinate synthase: 117600609.
  Glycine <=> L-Allothreonine. L-Allothreonine <=> Glycine + Acetaldehyde (R06171, EC 4.1.2.48). Catalysed by threonine aldolase: 117600294.
  L-Threonine => 2-Oxobutanoate. L-Threonine <=> 2-Oxobutanoate + Ammonia (R00996, EC 4.3.1.19). Catalysed by threonine dehydratase: 117602793.
  L-Threonine => L-2-Amino-3-oxobutanoic acid. L-Threonine + NAD+ <=> L-2-Amino-3-oxobutanoic acid + NADH + H+ (R01465, EC 1.1.1.103). Catalysed by threonine 3-dehydrogenase: 117603517.
  L-Serine <=> Hydroxypyruvate. L-Serine + Pyruvate <=> Hydroxypyruvate + L-Alanine (R00585, EC 2.6.1.51). Catalysed by alanine-glyoxylate transaminase / serine-glyoxylate transaminase / serine-pyruvate transaminase: 117605296.
  L-Serine <=> Glycine. L-Serine + Glyoxylate <=> Hydroxypyruvate + Glycine (R00588, EC 2.6.1.45). Catalysed by alanine-glyoxylate transaminase / serine-glyoxylate transaminase / serine-pyruvate transaminase: 117605296.
  L-Serine => L-Cysteine. L-Serine + Hydrogen sulfide <=> L-Cysteine + H2O (R00891, EC 4.2.1.22). Catalysed by cystathionine beta-synthase: 117604461.
  D-Glycerate <=> Hydroxypyruvate. D-Glycerate + NAD+ <=> Hydroxypyruvate + NADH + H+ (R01388, EC 1.1.1.81). Catalysed by glyoxylate/hydroxypyruvate reductase: 117602527, 117605700.
  D-Glycerate <=> Hydroxypyruvate. D-Glycerate + NADP+ <=> Hydroxypyruvate + NADPH + H+ (R01392, EC 1.1.1.79, 1.1.1.81). Catalysed by glyoxylate/hydroxypyruvate reductase: 117602527, 117605700.
  D-Glycerate => 2-Phospho-D-glycerate. D-Glycerate + ATP <=> 2-Phospho-D-glycerate + ADP (R08572, EC 2.7.1.165). Catalysed by glycerate 2-kinase: 117607657, 117602226.
  2-Phospho-D-glycerate <=> 3-Phospho-D-glycerate (R01518, EC 5.4.2.11). Catalysed by 2,3-bisphosphoglycerate-dependent phosphoglycerate mutase: 117610485.

Name of this pathway: Glycine, serine and threonine metabolism - Osmia lignaria (orchard mason bee)
KEGG pathway olg00260
Class: Metabolism > Amino acid metabolism

Modules complete in this genome
  Serine biosynthesis, glycerate-3P => serine (M00020)
  Cysteine biosynthesis, homocysteine + serine => cysteine (M00338)
  Glycine cleavage system (M00621)
